MapMan bin: Cell cycle organisation > organellar DNA replication > type-Ia DNA topoisomerase
Species: Secale cereale
Database: MapMan bin assignment (PLAZA 5.0)
Identifier: 13.5.4
Parent bin: Cell cycle organisation > organellar DNA replication

Genes assigned to this bin (6):
- GWHGASIY001933
- GWHGASIY042244
- GWHGASIY020615
- GWHGASIY001931
- GWHGASIY001934
- GWHGASIY001932
